A KEGG organism pathway
Organism: Borrelia crocidurae (Prokaryotes > Bacteria > Spirochaetota > Borrelia)
Genes are placed on KEGG's reference pathway by orthology. The organism may not use every step.

[Reactions]
- Glycine <=> L-Serine. 5,10-Methylenetetrahydrofolate + Glycine + H2O <=> Tetrahydrofolate + L-Serine (R00945, EC 2.1.2.1). Catalysed by glycine hydroxymethyltransferase: Q7M_610.
- 2-Phospho-D-glycerate <=> 3-Phospho-D-glycerate (R01518, EC 5.4.2.11). Catalysed by 2,3-bisphosphoglycerate-dependent phosphoglycerate mutase: Q7M_667.

The pathway described above: Glycine, serine and threonine metabolism - Borrelia crocidurae
KEGG pathway bcw00260
Class: Metabolism > Amino acid metabolism
